Organism: Ruminiclostridium sufflavum DSM 19573. Proteins placed by automatic annotation (unreviewed entries).

Sub-pathway: adenosylcobalamin from cob(II)yrinate a,c-diamide
Step 5 of 7: adenosylcobinamide-phosphate guanylyltransferase (EC 2.7.7.62); adenosylcobinamide kinase (EC 2.7.1.156). Genes: LY28_03102 (A0A318Y2V2)
  adenosylcob(III)inamide phosphate + GTP + H(+) = adenosylcob(III)inamide-GDP + diphosphate [RHEA:22712]
  adenosylcob(III)inamide + ATP = adenosylcob(III)inamide phosphate + ADP + H(+) [RHEA:15769]
  adenosylcob(III)inamide + GTP = adenosylcob(III)inamide phosphate + GDP + H(+) [RHEA:15765]
Step 7 of 7: adenosylcobinamide-GDP ribazoletransferase (EC 2.7.8.26). Genes: cobS (LY28_03101, A0A318XGX2)
  alpha-ribazole + adenosylcob(III)inamide-GDP = adenosylcob(III)alamin + GMP + H(+) [RHEA:16049]
  alpha-ribazole 5'-phosphate + adenosylcob(III)inamide-GDP = adenosylcob(III)alamin 5'-phosphate + GMP + H(+) [RHEA:23560]

Pathway: adenosylcobalamin biosynthesis (cofactor biosynthesis) in Ruminiclostridium sufflavum DSM 19573.
